PpGpp biosynthesis in Glycomyces terrestris

Class: Purine metabolism. Proteins placed by automatic annotation (unreviewed entries).

Sub-pathway: ppGpp from GTP
Step 1 of 2: GTP diphosphokinase (EC 2.7.6.5). Genes: EIW28_02470 (A0A426V5R7)
  GTP + ATP = guanosine 3'-diphosphate 5'-triphosphate + AMP [RHEA:22088]
